DTDP-L-rhamnose biosynthesis in Lutimaribacter saemankumensis

Class: Carbohydrate biosynthesis. Proteins placed by automatic annotation (unreviewed entries).

Member: dTDP-4-dehydrorhamnose 3,5-epimerase (EC 5.1.3.13). Genes: SAMN05421850_108152 (A0A1G8QYM2)
  dTDP-4-dehydro-6-deoxy-alpha-D-glucose = dTDP-4-dehydro-beta-L-rhamnose [RHEA:16969]
Member: dTDP-4-dehydrorhamnose reductase (EC 1.1.1.133). Genes: SAMN05421850_108150 (A0A1G8QYR0)
  dTDP-beta-L-rhamnose + NADP(+) = dTDP-4-dehydro-beta-L-rhamnose + NADPH + H(+) [RHEA:21796]
